MapMan bin: Coenzyme metabolism > iron-sulfur cluster assembly machinery > cytosolic CIA system > assembly phase > scaffold protein (NBP35)
Species: Cardamine hirsuta
Database: MapMan bin assignment (PLAZA 5.0)
Identifier: 7.11.3.1.2
Parent bin: Coenzyme metabolism > iron-sulfur cluster assembly machinery > cytosolic CIA system > assembly phase

Genes assigned to this bin (2):
- CARHR257230
- CARHR257250
